MapMan bin: Coenzyme metabolism > prenylquinone biosynthesis > plastoquinone biosynthesis
Species: Calamus simplicifolius
Database: MapMan bin assignment (PLAZA 5.0)
Identifier: 7.8.4
Parent bin: Coenzyme metabolism > prenylquinone biosynthesis
Child terms with annotated genes: Coenzyme metabolism > prenylquinone biosynthesis > plastoquinone biosynthesis > homogentisate solanesyltransferase (HST) (1); Coenzyme metabolism > prenylquinone biosynthesis > plastoquinone biosynthesis > MSBQ-methyltransferase (APG1) (3)

Coenzyme metabolism > prenylquinone biosynthesis > plastoquinone biosynthesis > homogentisate solanesyltransferase (HST) (1):
CALSI_Maker00031008

Coenzyme metabolism > prenylquinone biosynthesis > plastoquinone biosynthesis > MSBQ-methyltransferase (APG1) (3):
CALSI_Maker00010672 CALSI_Maker00041777 CALSI_Maker00007385
